Organism: Sphingomonas aerolata. Proteins placed by automatic annotation (unreviewed entries).

Sub-pathway: 2-hydroxy-3-oxobutyl phosphate from D-ribulose 5-phosphate
Step 1 of 1: 3,4-dihydroxy-2-butanone-4-phosphate synthase (EC 4.1.99.12). Genes: ribB (C8J24_1257, A0A2T4YVN2)
  D-ribulose 5-phosphate = (2S)-2-hydroxy-3-oxobutyl phosphate + formate + H(+) [RHEA:18457]

Sub-pathway: 5-amino-6-(D-ribitylamino)uracil from GTP
Step 1 of 4: GTP cyclohydrolase II (EC 3.5.4.25). Genes: ribA (C8J24_1323, A0A2T4YVU5)
  GTP + 4 H2O = 2,5-diamino-6-hydroxy-4-(5-phosphoribosylamino)-pyrimidine + formate + 2 phosphate + 3 H(+) [RHEA:23704]

Sub-pathway: riboflavin from 2-hydroxy-3-oxobutyl phosphate and 5-amino-6-(D-ribitylamino)uracil
Step 1 of 2: 6,7-dimethyl-8-ribityllumazine synthase (EC 2.5.1.78). Genes: ribH (C8J24_1258, A0A2T4YVL4)
  (2S)-2-hydroxy-3-oxobutyl phosphate + 5-amino-6-(D-ribitylamino)uracil = 6,7-dimethyl-8-(1-D-ribityl)lumazine + phosphate + 2 H2O + H(+) [RHEA:26152]

Not placed at a step:
Other members. Genes: C8J24_1255 (A0A2T4YVR3)

Pathway: riboflavin biosynthesis (cofactor biosynthesis) in Sphingomonas aerolata.
